Pathway: Pyrimidine metabolism - Rhodoblastus sp. SSC7
KEGG pathway rhj00240
Organism: Rhodoblastus sp. SSC7 (Prokaryotes > Bacteria > Alphaproteobacteria > Rhodoblastus)
The steps and any description are KEGG's general ones. This genome's genes are matched to them by orthology.
Only part of this genome's gene assignments is listed here.
Class: Metabolism > Nucleotide metabolism

Pyrimidine ribonucleotide biosynthesis, UMP => UDP/UTP,CDP/CTP (module M00052, complete in this genome)
(1) UMP <=> UDP. ATP + UMP <=> ADP + UDP (R00158, EC 2.7.4.22). Catalysed by uridylate kinase: HZY79_12570.
(2) UDP <=> UTP. ATP + UDP <=> ADP + UTP (R00156, EC 2.7.4.6). Catalysed by nucleoside-diphosphate kinase: ndk (HZY79_11370).
(3) UTP => CTP. ATP + UTP + Ammonia <=> ADP + Orthophosphate + CTP (R00571, EC 6.3.4.2). Catalysed by CTP synthase: HZY79_11850. Alternatively: ATP + UTP + L-Glutamine + H2O <=> ADP + Orthophosphate + CTP + L-Glutamate (R00573, EC 6.3.4.2). Catalysed by CTP synthase: HZY79_11850.
(4) CTP <=> CDP. ATP + CDP <=> ADP + CTP (R00570, EC 2.7.4.6). Catalysed by nucleoside-diphosphate kinase: ndk.

De novo pyrimidine biosynthesis, glutamine (+ PRPP) => UMP (module M00051, partly present)
(1) L-Glutamine => Carbamoyl phosphate. 2 ATP + L-Glutamine + HCO3- + H2O <=> 2 ADP + Orthophosphate + L-Glutamate + Carbamoyl phosphate (R00575, EC 6.3.5.5). Catalysed by carbamoyl-phosphate synthase large subunit: carB (HZY79_09265); carbamoyl-phosphate synthase small subunit: carA (HZY79_09445).
(2) Carbamoyl phosphate => N-Carbamoyl-L-aspartate. Carbamoyl phosphate + L-Aspartate <=> Orthophosphate + N-Carbamoyl-L-aspartate (R01397, EC 2.1.3.2). Catalysed by aspartate carbamoyltransferase catalytic subunit: HZY79_12905.
(3) N-Carbamoyl-L-aspartate <=> (S)-Dihydroorotate. (S)-Dihydroorotate + H2O <=> N-Carbamoyl-L-aspartate (R01993, EC 3.5.2.3). Catalysed by dihydroorotase: pyrC (HZY79_14055), HZY79_15210.
(4) (S)-Dihydroorotate <=> Orotate. (S)-Dihydroorotate + Quinone <=> Orotate + Hydroquinone (R01868, EC 1.3.5.2). Catalysed by dihydroorotate dehydrogenase: HZY79_01045.
(5) Orotate + 5-Phospho-alpha-D-ribose 1-diphosphate <=> Orotidine 5'-phosphate. Orotidine 5'-phosphate + Diphosphate <=> Orotate + 5-Phospho-alpha-D-ribose 1-diphosphate (R01870, EC 2.4.2.10). Catalysed by orotate phosphoribosyltransferase: HZY79_14090.
(6) Orotidine 5'-phosphate => UMP. Orotidine 5'-phosphate <=> UMP + CO2 (R00965, EC 4.1.1.23). Catalysed by orotidine-5'-phosphate decarboxylase: pyrF (HZY79_02835).

Deoxyribonucleotide biosynthesis, ADP/GDP/CDP/UDP => dATP/dGTP/dCTP/dUTP (module M00053, partly present)
(1) ADP => dADP. dADP + Thioredoxin disulfide + H2O <=> Thioredoxin + ADP (R02017, EC 1.17.4.1). Catalysed by ribonucleoside-diphosphate reductase alpha chain: HZY79_12670.
(2) dADP => dATP. ATP + dADP <=> ADP + dATP (R01137, EC 2.7.4.6). Catalysed by nucleoside-diphosphate kinase: ndk.
(3) New starting compound: GDP => dGDP. dGDP + Thioredoxin disulfide + H2O <=> GDP + Thioredoxin (R02019, EC 1.17.4.1). Catalysed by ribonucleoside-diphosphate reductase alpha chain: HZY79_12670.
(4) dGDP => dGTP. ATP + dGDP <=> ADP + dGTP (R01857, EC 2.7.4.6). Catalysed by nucleoside-diphosphate kinase: ndk.
(5) New starting compound: CDP => dCDP. dCDP + Thioredoxin disulfide + H2O <=> Thioredoxin + CDP (R02024, EC 1.17.4.1). Catalysed by ribonucleoside-diphosphate reductase alpha chain: HZY79_12670.
(6) dCDP <=> dCTP. ATP + dCDP <=> ADP + dCTP (R02326, EC 2.7.4.6). Catalysed by nucleoside-diphosphate kinase: ndk.
(7) New starting compound: UDP => dUDP. dUDP + Thioredoxin disulfide + H2O <=> Thioredoxin + UDP (R02018, EC 1.17.4.1). Catalysed by ribonucleoside-diphosphate reductase alpha chain: HZY79_12670.
(8) dUDP <=> dUTP. ATP + dUDP <=> ADP + dUTP (R02331, EC 2.7.4.6). Catalysed by nucleoside-diphosphate kinase: ndk.

Further reactions
* 3-Ureidopropionate => beta-Alanine. 3-Ureidopropionate + H2O <=> beta-Alanine + CO2 + Ammonia (R00905, EC 3.5.1.6). Catalysed by beta-ureidopropionase / N-carbamoyl-L-amino-acid hydrolase: HZY79_03670, HZY79_14870.
* (R)-3-Ureidoisobutyrate => (R)-3-Amino-2-methylpropanoate. (R)-3-Ureidoisobutyrate + H2O <=> (R)-3-Amino-2-methylpropanoate + CO2 + Ammonia (R04666, EC 3.5.1.6). Catalysed by beta-ureidopropionase / N-carbamoyl-L-amino-acid hydrolase: HZY79_03670, HZY79_14870.
* dUMP => dTMP. dUMP + 5,10-Methylenetetrahydrofolate <=> Dihydrofolate + dTMP (R02101, EC 2.1.1.45). Catalysed by thymidylate synthase: HZY79_10685.
* dTDP <=> dTTP. ATP + dTDP <=> ADP + dTTP (R02093, EC 2.7.4.6). Catalysed by nucleoside-diphosphate kinase: ndk.
* Uracil => UMP. UMP + Diphosphate <=> Uracil + 5-Phospho-alpha-D-ribose 1-diphosphate (R00966, EC 2.4.2.9). Catalysed by uracil phosphoribosyltransferase: upp (HZY79_02970).
* Deoxyuridine <=> Uracil. Deoxyuridine + Orthophosphate <=> Uracil + 2-Deoxy-D-ribose 1-phosphate (R02484, EC 2.4.2.4). Catalysed by thymidine phosphorylase: deoA (HZY79_03125), HZY79_06845.
* Thymidine <=> Thymine + 2-Deoxy-D-ribose 1-phosphate. Thymidine + Orthophosphate <=> Thymine + 2-Deoxy-D-ribose 1-phosphate (R01570, EC 2.4.2.4). Catalysed by thymidine phosphorylase: deoA, HZY79_06845.
* dTTP => dTMP. dTTP + H2O <=> dTMP + Diphosphate (R11323, EC 3.6.1.-). Catalysed by nucleoside triphosphate pyrophosphatase: maf (HZY79_11925).
* UTP => UMP. UTP + H2O <=> UMP + Diphosphate (R00662, EC 3.6.1.-). Catalysed by nucleoside triphosphate pyrophosphatase: maf.
* CTP => CMP. CTP + H2O <=> CMP + Diphosphate (R00515, EC 3.6.1.-). Catalysed by nucleoside triphosphate pyrophosphatase: maf.
* CMP <=> CDP. ATP + CMP <=> ADP + CDP (R00512, EC 2.7.4.25). Catalysed by CMP/dCMP kinase: HZY79_03620.
* dCMP <=> dCDP. ATP + dCMP <=> ADP + dCDP (R01665, EC 2.7.4.25). Catalysed by CMP/dCMP kinase: HZY79_03620.
* 2'-Deoxy-5-hydroxymethylcytidine-5'-diphosphate => 2'-Deoxy-5-hydroxymethylcytidine-5'-triphosphate. 2'-Deoxy-5-hydroxymethylcytidine-5'-diphosphate + ATP <=> 2'-Deoxy-5-hydroxymethylcytidine-5'-triphosphate + ADP (R00139, EC 2.7.4.6). Catalysed by nucleoside-diphosphate kinase: ndk.
* Deoxycytidine => Deoxyuridine. Deoxycytidine + H2O <=> Deoxyuridine + Ammonia (R02485, EC 3.5.4.5). Catalysed by cytidine deaminase: HZY79_03110.
* dCTP => dUTP. dCTP + H2O <=> dUTP + Ammonia (R02325, EC 3.5.4.13). Catalysed by dCTP deaminase: HZY79_00130.
* Cytidine => Uridine. Cytidine + H2O <=> Uridine + Ammonia (R01878, EC 3.5.4.5). Catalysed by cytidine deaminase: HZY79_03110.
* 2',3'-Cyclic UMP => 3'-UMP. 2',3'-Cyclic UMP + H2O <=> 3'-UMP (R03538, EC 3.1.4.16). Catalysed by 2',3'-cyclic-nucleotide 2'-phosphodiesterase: HZY79_08450.
* 2',3'-Cyclic CMP => 3'-CMP. 2',3'-Cyclic CMP + H2O <=> 3'-CMP (R03929, EC 3.1.4.16). Catalysed by 2',3'-cyclic-nucleotide 2'-phosphodiesterase: HZY79_08450.

Modules complete in this genome
* Pyrimidine ribonucleotide biosynthesis, UMP => UDP/UTP,CDP/CTP (M00052)
